Peptidoglycan biosynthesis in Falsiruegeria mediterranea M17

Class: Cell wall biogenesis. Proteins placed by automatic annotation (unreviewed entries).

Member: D-alanine--D-alanine ligase (EC 6.3.2.4). Genes: ddlB (TRM7615_00867, A0A2R8C4W5)
  2 D-alanine + ATP = D-alanyl-D-alanine + ADP + phosphate + H(+) [RHEA:11224]
Member: UDP-N-acetylmuramate dehydrogenase (EC 1.3.1.98). Genes: murB (TRM7615_00868, A0A2R8C4L4)
  UDP-N-acetyl-alpha-D-muramate + NADP(+) = UDP-N-acetyl-3-O-(1-carboxyvinyl)-alpha-D-glucosamine + NADPH + H(+) [RHEA:12248]
Member: glutamate racemase (EC 5.1.1.3). Genes: murI (TRM7615_02209, A0A2R8C8D9)
  L-glutamate = D-glutamate [RHEA:12813]
Member: UDP-N-acetylmuramoyl-L-alanine--D-glutamate ligase (EC 6.3.2.9). Genes: murD (TRM7615_00877, A0A2R8C4X4)
  UDP-N-acetyl-alpha-D-muramoyl-L-alanine + D-glutamate + ATP = UDP-N-acetyl-alpha-D-muramoyl-L-alanyl-D-glutamate + ADP + phosphate + H(+) [RHEA:16429]
Member: UDP-N-acetylglucosamine 1-carboxyvinyltransferase (EC 2.5.1.7). Genes: murA (TRM7615_01612, A0A2R8C6S2)
  phosphoenolpyruvate + UDP-N-acetyl-alpha-D-glucosamine = UDP-N-acetyl-3-O-(1-carboxyvinyl)-alpha-D-glucosamine + phosphate [RHEA:18681]
Member: UDP-N-acetylmuramate--L-alanine ligase (EC 6.3.2.8). Genes: murC (TRM7615_00871, A0A2R8C4Q0)
  UDP-N-acetyl-alpha-D-muramate + L-alanine + ATP = UDP-N-acetyl-alpha-D-muramoyl-L-alanine + ADP + phosphate + H(+) [RHEA:23372]
Member: UDP-N-acetylmuramoyl-L-alanyl-D-glutamate--2,6-diaminopimelate ligase (EC 6.3.2.13). Genes: murE (TRM7615_00880, A0A2R8C4V5)
  UDP-N-acetyl-alpha-D-muramoyl-L-alanyl-D-glutamate + meso-2,6-diaminopimelate + ATP = UDP-N-acetyl-alpha-D-muramoyl-L-alanyl-gamma-D-glutamyl-meso-2,6-diaminopimelate + ADP + phosphate + H(+) [RHEA:23676]
Member: peptidoglycan glycosyltransferase (EC 2.4.99.28). Genes: pbpC (TRM7615_00305, A0A2R8C381), mtgA (TRM7615_00585, A0A2R8C3U3), mrdB (TRM7615_01418, A0A2R8C651), pbpG (TRM7615_03931, A0A2R8CDN1), mrcA (TRM7615_04538, A0A2R8CF02)
  [GlcNAc-(1->4)-Mur2Ac(oyl-L-Ala-gamma-D-Glu-L-Lys-D-Ala-D-Ala)](n)-di-trans,octa-cis-undecaprenyl diphosphate + beta-D-GlcNAc-(1->4)-Mur2Ac(oyl-L-Ala-gamma-D-Glu-L-Lys-D-Ala-D-Ala)-di-trans,octa-cis-undecaprenyl diphosphate = [GlcNAc-(1->4)-Mur2Ac(oyl-L-Ala-gamma-D-Glu-L-Lys-D-Ala-D-Ala)](n+1)-di-trans,octa-cis-undecaprenyl diphosphate + di-trans,octa-cis-undecaprenyl diphosphate + H(+) [RHEA:23708]
Member: UDP-N-acetylmuramoyl-tripeptide--D-alanyl-D-alanine ligase (EC 6.3.2.10). Genes: murF (TRM7615_00879, A0A2R8C4P7)
  D-alanyl-D-alanine + UDP-N-acetyl-alpha-D-muramoyl-L-alanyl-gamma-D-glutamyl-meso-2,6-diaminopimelate + ATP = UDP-N-acetyl-alpha-D-muramoyl-L-alanyl-gamma-D-glutamyl-meso-2,6-diaminopimeloyl-D-alanyl-D-alanine + ADP + phosphate + H(+) [RHEA:28374]
Member: phospho-N-acetylmuramoyl-pentapeptide-transferase (EC 2.7.8.13). Genes: mraY (TRM7615_00878, A0A2R8C4M9)
  UDP-N-acetyl-alpha-D-muramoyl-L-alanyl-gamma-D-glutamyl-meso-2,6-diaminopimeloyl-D-alanyl-D-alanine + di-trans,octa-cis-undecaprenyl phosphate = di-trans,octa-cis-undecaprenyl diphospho-N-acetyl-alpha-D-muramoyl-L-alanyl-D-glutamyl-meso-2,6-diaminopimeloyl-D-alanyl-D-alanine + UMP [RHEA:28386]
Member: undecaprenyldiphospho-muramoylpentapeptide beta-N-acetylglucosaminyltransferase (EC 2.4.1.227). Genes: murG_1 (TRM7615_00872, A0A2R8C4N6)
  di-trans,octa-cis-undecaprenyl diphospho-N-acetyl-alpha-D-muramoyl-L-alanyl-D-glutamyl-meso-2,6-diaminopimeloyl-D-alanyl-D-alanine + UDP-N-acetyl-alpha-D-glucosamine = di-trans,octa-cis-undecaprenyl diphospho-[N-acetyl-alpha-D-glucosaminyl-(1->4)]-N-acetyl-alpha-D-muramoyl-L-alanyl-D-glutamyl-meso-2,6-diaminopimeloyl-D-alanyl-D-alanine + UDP + H(+) [RHEA:31227]
Other members. Genes: erfK_1 (TRM7615_00010, A0A2R8C295), TRM7615_00150 (A0A2R8C2M1), TRM7615_00527 (A0A2R8C3N9), erfK_2 (TRM7615_00575, A0A2R8C3T3), erfK_3 (TRM7615_01442, A0A2R8C6A6), murJ (TRM7615_01400, A0A2R8C6B5), erfK_4 (TRM7615_02183, A0A2R8C8C1), TRM7615_02274 (A0A2R8C8S6), TRM7615_03596 (A0A2R8CCF7), dacC (TRM7615_04674, A0A2R8CFA5)
